Dopamine biosynthesis in Aythya fuligula

Class: Catecholamine biosynthesis. Proteins placed by automatic annotation (unreviewed entries).

Other members. Genes: TH (A0A6J3D6G5)
